A KEGG organism pathway
Organism: Luteimonas yindakuii (Prokaryotes > Bacteria > other Gammaproteobacteria > Luteimonas)
Genes are placed on KEGG's reference pathway by orthology. The organism may not use every step.

[Interactions and regulation (reference wiring, genes placed by orthology)]
- E5843_03790 [ampC] inhibits beta-Lactam antibiotics.
- beta-Lactam antibiotics inhibits E5843_04045 [mrcA], mrdA, E5843_12570 [ftsI] and the complex of E5843_04200 [acrB]/E5843_07685 [acrB]/E5843_02725 [acrB] + E5843_04195 [acrA]/E5843_07680 [acrA]/E5843_02720 [acrA] + E5843_02280 [tolC]/E5843_07690 [oprM].
- beta-Lactam antibiotics indirectly activates E5843_01330 [ampG].
- E5843_01330 [ampG] indirectly activates nagZ.
- bla inhibits beta-Lactam antibiotics.

[Genes]
- E5843_01330: AmpG family muropeptide MFS transporter [K08218]
- nagZ (E5843_10285): beta-N-acetylhexosaminidase [K01207; EC 3.2.1.52]
- E5843_03790: beta-lactamase family protein [K01467; EC 3.5.2.6]
- E5843_04195: efflux RND transporter periplasmic adaptor subunit [K03585]
- E5843_07680: efflux RND transporter periplasmic adaptor subunit [K03585]
- E5843_02720: efflux RND transporter periplasmic adaptor subunit [K03585]
- E5843_04200: efflux RND transporter permease subunit [K18138]
- E5843_07685: efflux RND transporter permease subunit [K18138]
- E5843_02725: multidrug efflux RND transporter permease subunit [K18138]
- E5843_07690: efflux transporter outer membrane subunit [K18139]
- E5843_02280: TolC family outer membrane protein [K12340]
- E5843_04045: penicillin-binding protein 1A [K05366; EC 2.4.99.28, 3.4.16.4]
- mrdA (E5843_02090): penicillin-binding protein 2 [K05515; EC 3.4.16.4]
- E5843_12570: penicillin-binding protein 2 [K03587; EC 3.4.16.4]
- bla (E5843_01550): subclass B3 metallo-beta-lactamase [K17837; EC 3.5.2.6]

This pathway is beta-Lactam resistance - Luteimonas yindakuii.
KEGG pathway lus01501
Class: Human Diseases > Drug resistance: antimicrobial
